Clusters of the STRING functional association network
Organism: Streptomyces platensis

Uncharacterized: OSY38395.1, OSY38396.1, OSY38397.1, OSY38398.1, OSY38399.1
Lysine biosynthesis, and ACT domain: dapL_1, lysA_1, lysA_2, dapE_3, dapF, asd_1, dapA_1, lysA_3, dapB, dapA_2, dapA_3, ask, asd_2, yagE
Uncharacterized: OSY39995.1, OSY39996.1, OSY39997.1, OSY39998.1, OSY39999.1
Diaminopimelate biosynthesis, and ACT domain: dapB, dapA_2, dapA_3, ask, asd_2, yagE
Diaminopimelate decarboxylase, LysA, and 4-dedimethylamino-4-oxo-anhydrotetracycline transaminase OxyQ: dapL_1, lysA_1, lysA_2, dapE_3, dapF, lysA_3
Mixed, incl. Asp/Glu/Hydantoin racemase, and Asparagine biosynthesis: asnO_1, nicF, aspC_1, OSY47196.1, yncA, pdhR_1, cycA_2, OSY46901.1, aspA, ramA_2, asnO_3, yecD_2, limB_1, OSY44833.1, OSY44834.1, ghrB, OSY40857.1
Mixed, incl. Aspartate racemase, and Asparagine biosynthesis: asnO_1, aspC_1, OSY47196.1, yncA, pdhR_1, cycA_2, OSY46901.1, aspA, ramA_2, asnO_3, OSY40857.1
Aspartate racemase, and Asparagine biosynthesis: asnO_1, aspC_1, OSY47196.1, aspA, asnO_3, OSY40857.1
Mixed, incl. L-asparaginase II, and Uncharacterised protein family UPF0012, conserved site: yncA, pdhR_1, cycA_2, OSY46901.1, ramA_2
Maleate isomerase activity, and Uracil catabolic process: nicF, yecD_2, limB_1, OSY44833.1, OSY44834.1, ghrB
Mixed, incl. GtrA-like protein, and Dipeptidase activity: OSY42705.1, OSY42706.1, OSY42709.1, OSY37923.1, yhdG_8, lldR_5, glnA_3, feaB, lvr, OSY37929.1
Mixed, incl. Transcription regulator Rrf2, and Ammonia ligase activity: lldR_5, glnA_3, feaB, lvr, OSY37929.1
Oxidoreduction-driven active transmembrane transporter activity, and NAD(P)-binding domain: nlhH_1, OSY48109.1, azoB_1, azoB_2, nlhH_2, nqo4_1, OSY47022.1, ctaD_1, OSY47094.1, ctaD_2, ndhC_1, nqo6, nuoC, nqo4_2, nuoE, nqo1, nqo3, nqo8, nqo9, nuoJ_1, nuoK-2, nuoL_1, nuoM, nuoN_1, qorB, ndhC_2, nuoB, nuoH, ndhI, nuoJ_2, nuoK, nuoL_2, ndhD1, nuoN_2, azoB_3, OSY45637.1, ctaC, hndC, OSY43846.1, ctaD_3, OSY41104.1, OSY40908.1, OSY40517.1, OSY39988.1, petB, aioB, qcrC, ctaE, OSY39576.1, ctaF, ctaD_4, OSY38799.1, ctaA, ctaB, OSY37792.1, azoB_4, petC_2
Quinone binding, and NAD(P)-binding domain: azoB_1, azoB_2, nqo4_1, ndhC_1, nqo6, nuoC, nqo4_2, nuoE, nqo1, nqo3, nqo8, nqo9, nuoJ_1, nuoK-2, nuoL_1, nuoM, nuoN_1, qorB, ndhC_2, nuoB, nuoH, ndhI, nuoJ_2, nuoK, nuoL_2, ndhD1, nuoN_2, azoB_3, OSY45637.1, hndC, OSY43846.1, OSY40908.1, OSY39988.1, OSY39576.1, OSY38799.1, azoB_4
Quinone binding, and NAD(P)-binding domain: azoB_1, azoB_2, nqo4_1, ndhC_1, nqo6, nuoC, nqo4_2, nuoE, nqo1, nqo3, nqo8, nqo9, nuoJ_1, nuoK-2, nuoL_1, nuoM, nuoN_1, qorB, ndhC_2, nuoB, nuoH, ndhI, nuoJ_2, nuoK, nuoL_2, ndhD1, nuoN_2, hndC, OSY39988.1, OSY39576.1, azoB_4
Quinone, and Proton-conducting membrane transporter: nqo4_1, ndhC_1, nqo6, nuoC, nqo4_2, nuoE, nqo1, nqo3, nqo8, nqo9, nuoJ_1, nuoK-2, nuoL_1, nuoM, nuoN_1, ndhC_2, nuoB, nuoH, ndhI, nuoJ_2, nuoK, nuoL_2, ndhD1, nuoN_2, hndC
Quinone: ndhC_1, nuoC, nqo4_2, nuoE, nqo1, nqo8, nuoJ_1, nuoK-2, nuoN_1, ndhC_2, nuoB, ndhI, nuoJ_2, nuoL_2, ndhD1, nuoN_2
Proton-conducting membrane transporter, and Quinone: nuoK-2, ndhC_2, nuoB, ndhI, nuoL_2, ndhD1, nuoN_2
Quinone: ndhC_1, nuoC, nqo4_2, nuoE, nqo1, nqo8, nuoJ_1, nuoN_1
Plasma membrane respirasome, and NADH dehydrogenase: nqo4_1, nqo6, nqo9, nuoL_1, nuoM, nuoH, nuoK
Cytochrome-c oxidase activity, and Oxidoreductase activity, acting on diphenols and related substances as donors: OSY47022.1, ctaD_1, OSY47094.1, ctaD_2, ctaC, ctaD_3, OSY40517.1, petB, aioB, qcrC, ctaE, ctaF, ctaD_4, ctaB, petC_2
Cytochrome-c oxidase activity, and Ubiquinol-cytochrome-c reductase activity: ctaD_1, ctaC, ctaD_3, petB, aioB, qcrC, ctaE, ctaF, ctaD_4, ctaB
Ubiquinol-cytochrome-c reductase activity, and Rieske iron-sulphur protein: petB, aioB, qcrC, ctaF, ctaD_4
Cytochrome complex: ythA, ythB, appC, cydB, cydD
Mixed, incl. Stomatin/HflK family, and Rhomboid family: ftsH_1, gluP, hflK_1, glpG, ptrA_1, OSY45116.1, hflK_2
Mixed, incl. Cell inner membrane, and NmrA-like family: OSY48275.1, rebM_1, OSY47963.1, phrA, OSY47965.1
Mixed, incl. NADH-ubiquinone/plastoquinone oxidoreductase chain 4L, and NADH:ubiquinone oxidoreductase: OSY46413.1, OSY46414.1, mrpB, mrpC, mnhD1
Mixed, incl. Peptidase M16, C-terminal, and Protein of unknown function (DUF3159): OSY47113.1, OSY44257.1, OSY40042.1, ribD2, OSY40044.1, OSY40045.1, ptrA_2, OSY39196.1
Mixed, incl. Short-chain dehydrogenase/reductase SDR, and dGTP metabolic process: OSY48166.1, sadH_1, yusO_1, hsdA, kstR2_2, OSY47913.1, OSY46148.1, xecD, fabG_9, OSY45479.1, mutT4, OSY45368.1, ywfH
Mixed, incl. dGTP metabolic process, and KR domain: sadH_1, yusO_1, fabG_9, OSY45479.1, mutT4, OSY45368.1, ywfH
Mixed, incl. MftR, C-terminal, and Short chain dehydrogenase: OSY48166.1, hsdA, kstR2_2, OSY47913.1, OSY46148.1, xecD
Mixed, incl. Methyltransferase type 11, and Biotin metabolic process: bioF1, bioB, bioA, bioD, ycgJ, eryG, nicS_1, rebM_3, rebM_4, rebM_5, novG, OSY46293.1, bioC_2, kdgA_1, suhB_3, ubiE_2, OSY46171.1, ubiE_4, OSY41408.1, fadR, OSY37803.1, ubiE_8
Biotin metabolic process, and Methyltransferase type 11: bioF1, bioB, bioA, bioD, ycgJ, eryG, rebM_3, rebM_4, rebM_5, ubiE_2, ubiE_4
Mixed, incl. Staurosporine biosynthesis, and UbiE/COQ5 methyltransferase, conserved site: rebM_3, rebM_4, rebM_5, ubiE_2, ubiE_4
Biotin biosynthesis, and 8-amino-7-oxononanoate synthase activity: bioF1, bioB, bioA, bioD, ycgJ
Mixed, incl. ParB/Sulfiredoxin superfamily, and Haemolysin-III related: novG, OSY46293.1, bioC_2, kdgA_1, suhB_3, OSY41408.1, fadR
Mixed, incl. Zinc-binding dehydrogenase, and Phosphotransferase enzyme family: qorA_1, kstR2_1, OSY48364.1, nicR_2, qorA_2, adhT, OSY47613.1, OSY47614.1, OSY47615.1, OSY47413.1, OSY47414.1, OSY47415.1, OSY47416.1, OSY47417.1, cdhR_4, OSY46666.1, yfmJ_2, yfmJ_3, OSY42276.1, soxS, adh_2, OSY40490.1, qorA_5, OSY38415.1, qorA_6
Mixed, incl. Zinc-binding dehydrogenase, and Lectin: qorA_1, kstR2_1, OSY48364.1, nicR_2, qorA_2, adhT, OSY47613.1, OSY47614.1, OSY47615.1, cdhR_4, OSY46666.1, yfmJ_2, yfmJ_3, OSY42276.1, soxS, adh_2, OSY40490.1, qorA_5, OSY38415.1, qorA_6
Mixed, incl. Zinc-binding dehydrogenase, and Lectin: qorA_1, kstR2_1, OSY48364.1, cdhR_4, OSY46666.1, yfmJ_2, yfmJ_3, OSY42276.1, soxS, adh_2, OSY40490.1, qorA_5
Mixed, incl. Quinone oxidoreductase/zeta-crystallin, conserved site, and Lectin: qorA_1, kstR2_1, OSY48364.1, yfmJ_3, OSY40490.1, qorA_5
